Organism: Miscanthus sinensis
Source: MapMan bin assignment (PLAZA 5.0)

Genes assigned to this bin (6):
Misin01G007900, Misin07G457100, Misin08G253100, Misin16G020100, Misin18G007300, Misin19G014600

MapMan bin: Protein modification > phosphorylation > CMGC protein kinase superfamily > protein kinase (RCK)
Identifier: 18.4.3.7
Parent bin: Protein modification > phosphorylation > CMGC protein kinase superfamily
